NAD(+) biosynthesis in Thioflavicoccus mobilis 8321

Class: Cofactor biosynthesis. Proteins placed by automatic annotation (unreviewed entries).

Sub-pathway: iminoaspartate from L-aspartate (oxidase route)
Step 1 of 1: L-aspartate oxidase (EC 1.4.3.16). Genes: Thimo_2006 (L0GY66)
  L-aspartate + O2 = iminosuccinate + H2O2 [RHEA:25876]

Sub-pathway: quinolinate from iminoaspartate
Step 1 of 1: quinolinate synthase (EC 2.5.1.72). Genes: Thimo_2234 (L0GYG7)
  iminosuccinate + dihydroxyacetone phosphate = quinolinate + phosphate + 2 H2O + H(+) [RHEA:25888]

Sub-pathway: nicotinate D-ribonucleotide from quinolinate
Step 1 of 1: nicotinate-nucleotide diphosphorylase (carboxylating) (EC 2.4.2.19). Genes: Thimo_1735 (L0GYY3)
  nicotinate beta-D-ribonucleotide + CO2 + diphosphate = quinolinate + 5-phospho-alpha-D-ribose 1-diphosphate + 2 H(+) [RHEA:12733]

Sub-pathway: deamido-NAD(+) from nicotinate D-ribonucleotide
Step 1 of 1: nicotinate-nucleotide adenylyltransferase (EC 2.7.7.18). Genes: nadD (Thimo_1080, L0GX52)
  nicotinate beta-D-ribonucleotide + ATP + H(+) = deamido-NAD(+) + diphosphate [RHEA:22860]

Sub-pathway: NAD(+) from deamido-NAD(+) (L-Gln route)
Step 1 of 1: NAD(+) synthase (glutamine-hydrolyzing) (EC 6.3.5.1). Genes: nadE (Thimo_2189, L0GYN1)
  deamido-NAD(+) + L-glutamine + ATP + H2O = L-glutamate + AMP + diphosphate + NAD(+) + H(+) [RHEA:24384]
